Organism: Homo sapiens
Modification: phosphorylation
Evidence: text mining, prediction, high-throughput screens or automatic expansion of pathway diagrams; not curated as such by hand; the effect may be indirect

Proteins and sites reported downstream:
1. CDK1: Tyr15 [REACH, RLIMS-P, Sparser; PMID 11202906, 11730318, 11807090, 14972559, 15837193, 15843380, 17110335, 17419986, 17480229, 17718912, 18378775, 20362450, 20419782, 20530684, 20798132, 23301080, 23410205, 23494566, 24136233, 24381593, 24536047, 24630986, 24651440, 24906315, 24910099, 25174607, 25301733, 25344910, 25435947, 25609063, 25733813, 26658951, 27390173, 27669826, 28264028, 28723571, 29071385, 29337271, 30344937, 30449668, 30482772, 30754676, 30871385, 31979075, 32440210, 32548115, 33357450, 33363163, 33796458, 33805672, 9552418]
2. CDK2: Tyr15 [REACH; PMID 24419005]

Upstream protein: MYT1
Protein name: Myelin transcription factor 1